AGORA2 Pseudoglutamicibacter albus DNF00011: Urea cycle
Organism: Pseudoglutamicibacter albus DNF00011
4 reactions and 4 genes.
Reactions are grouped by the subsystem they have in other AGORA2 strains.

- Acetyl-CoA + L-glutamate -> N-acetyl-L-glutamate(2-) + CoA + H+ in the cytoplasm. N-acetylglutamate synthase (EC 2.3.1.1), encoded by HMPREF2128_RS08650 or HMPREF2128_RS09065.
- 2-acetamido-5-oxopentanoate + NADP+ + phosphate <-> N-acetyl-L-gamma-glutamyl phosphate(3-) + H+ + NADPH in the cytoplasm. N-acetyl-g-glutamyl-phosphate reductase (EC 1.2.1.38), encoded by HMPREF2128_RS09060.
- L-Glutamate 5-semialdehyde -> 1-Pyrroline-5-carboxylate + H2O + H+ in the cytoplasm. L-Glutamate 5-Semialdehyde Dehydratase (Spontaneous), no gene assigned.
- Carbamoyl phosphate + Ornithine <-> L-citrulline + H+ + phosphate in the cytoplasm. ornithine carbamoyltransferase (EC 2.1.3.3), encoded by HMPREF2128_RS09080.

Genes: HMPREF2128_RS08650, HMPREF2128_RS09065, HMPREF2128_RS09060, HMPREF2128_RS09080